Organism: Zea mays CML333
Source: MaizeGDB_E2P2_CML333 E2P2 pathway table (computationally predicted pathway/genome database)

Reactions in order:
1. α-D-xylopyranose <=> α-D-xylulofuranose (EC 5.3.1.5)
   enzyme: xylose isomerase, encoded by Zm00026ab070280, Zm00026ab083700, Zm00026ab110680, Zm00026ab172100, Zm00026ab196730, Zm00026ab210410, Zm00026ab218980, Zm00026ab333440, Zm00026ab350910, Zm00026ab374580
2. D-xylulose + ATP => H+ + D-xylulose 5-phosphate + ADP (EC 2.7.1.17)
   enzyme: xylulokinase, encoded by Zm00026ab109570

Genes (11): Zm00026ab070280, Zm00026ab083700, Zm00026ab110680, Zm00026ab172100, Zm00026ab196730, Zm00026ab210410, Zm00026ab218980, Zm00026ab333440, Zm00026ab350910, Zm00026ab374580, Zm00026ab109570

This is the pathway D-xylose degradation I

Identifier: XYLCAT-PWY
Synonyms: D-xylose catabolism
Pathway class: D-xylose Degradation
Linked pathways: D-xylulose 5-phosphate -> pentose phosphate pathway (non-oxidative branch)
Evidence in the reference record: experimental
